Inorganic Ion Transport and Metabolism in Streptomyces rimosus subsp rimosus NRRL ISP 5260
Subsystem of EMBL GEMs Streptomyces rimosus subsp rimosus NRRL ISP 5260, a genome-scale metabolic model of Streptomyces rimosus subsp rimosus NRRL ISP 5260. It holds 34 reactions and 27 genes.
The model file names no subsystems; reactions are grouped by the subsystem or pathway that their identifiers have in BiGG, VMH, KEGG or MetaCyc, so a group may be only a fragment of its pathway.

1. Arsenate reductase, EC 1.20.4.1
   Arsenate + 2 Reduced glutathione -> Arsenite + Oxidized glutathione + H2O  (cytosol)
   Genes: WP_003983742.1

2. Chloride transport out via proton antiport (2:1) (periplasm)
   H+ [cytosol] + 2 Chloride [periplasm] -> 2 Chloride [cytosol] + H+ [periplasm]

3. Cobalt (Co+2) ABC transporter (periplasm)
   ATP [cytosol] + Co2+ [cytosol] + H2O [cytosol] -> ADP [cytosol] + H+ [cytosol] + Phosphate [cytosol] + Co2+ [periplasm]
   Genes: WP_078575173.1

4. Cobalt (Co+2) transport out via proton antiport (periplasm)
   Co2+ [cytosol] + H+ [periplasm] -> H+ [cytosol] + Co2+ [periplasm]
   Genes: WP_003981483.1

5. Cuprous Oxidase (Cu+1), EC 1.16.3
   4 Cu+ + 4 H+ + O2 -> 4 Cu2+ + 2 H2O  (periplasm)
   Genes: WP_003982845.1 or WP_004571981.1

6. Glycosyl transferase
   Enterochelin + UDPglucose -> H+ + UDP + Enterobactin monoglycosylated  (cytosol)
   Genes: WP_003982095.1

7. Glycosyl transferase
   UDPglucose + Enterobactin monoglycosylated -> H+ + UDP + Salmochelin-S4  (cytosol)
   Genes: WP_003982095.1

8. FMNH2-dependent monooxygenase, EC 1.14.14.5
   Reduced FMN + Isethionic acid + O2 -> FMN + Glycolaldehyde + H+ + H2O + Sulfite  (cytosol)
   Genes: WP_003985383.1 or WP_004571758.1

9. FMNH2-dependent monooxygenase (methanesulfonate), EC 1.14.14.5
   Reduced FMN + Methanesulfonate + O2 -> Formaldehyde + FMN + H+ + H2O + Sulfite  (cytosol)
   Genes: WP_003985383.1 or WP_004571758.1

10. FMNH2-dependent monooxygenase (ethanesulfonate)
   Ethanesulfonate + Reduced FMN + O2 -> Acetaldehyde + FMN + H+ + H2O + Sulfite  (cytosol)
   Genes: WP_003985383.1 or WP_004571758.1

11. FMNH2-dependent monooxygenase (butanesulfonate), EC 1.14.14.5
   Butanesulfonate + Reduced FMN + O2 -> Butanal + FMN + H+ + H2O + Sulfite  (cytosol)
   Genes: WP_003985383.1 or WP_004571758.1

12. FMNH2-dependent monooxygenase (sulfoacetate)
   Reduced FMN + O2 + Sulfoacetate -> FMN + Glyoxylate + H+ + H2O + Sulfite  (cytosol)
   Genes: WP_003985383.1 or WP_004571758.1

13. Iron (II) transport via ABC system (periplasm)
   ATP [cytosol] + H2O [cytosol] + Fe2+ [periplasm] -> ADP [cytosol] + Fe2+ [cytosol] + H+ [cytosol] + Phosphate [cytosol]
   Genes: WP_030177881.1

14. Enterochelin transport (secretion periplasm)
   Enterochelin [periplasm] + H+ [periplasm] -> H+ [cytosol] + Enterochelin [extracellular space]
   Genes: WP_003983064.1

15. Ferroxidase, EC 1.16.3.1
   4 Fe2+ + 4 H+ + O2 -> 4 Fe3+ + 2 H2O  (periplasm)
   Genes: WP_003982845.1 or WP_004571981.1

16. Magnesium (Mg+2) ABC transporter (ubtake, periplasm), EC 3.6.3.2
   ATP [cytosol] + H2O [cytosol] + Magnesium [periplasm] -> ADP [cytosol] + H+ [cytosol] + Magnesium [cytosol] + Phosphate [cytosol]
   Genes: WP_003980519.1 or WP_003984277.1 or WP_003984278.1 or WP_030185676.1

17. Manganese (Mn+2) transport out via proton antiport (periplasm)
   Mn2+ [cytosol] + H+ [periplasm] -> H+ [cytosol] + Mn2+ [periplasm]
   Genes: WP_003981483.1

18. Molybdate transport via ABC system (periplasm), EC 3.6.3.29
   ATP [cytosol] + H2O [cytosol] + Molybdate [periplasm] -> ADP [cytosol] + H+ [cytosol] + Molybdate [cytosol] + Phosphate [cytosol]
   Genes: WP_003986486.1 and WP_030182331.1

19. Sodium proton antiporter (H:NA is 2) (periplasm)
   Sodium [cytosol] + 2 H+ [periplasm] -> 2 H+ [cytosol] + Sodium [periplasm]
   Genes: WP_003981522.1

20. Sodium transport out via proton antiport (cytoplasm to periplasm)
   Sodium [cytosol] + H+ [periplasm] -> H+ [cytosol] + Sodium [periplasm]
   Genes: WP_003980761.1 or WP_003981140.1 or WP_003981514.1 or WP_078575445.1

21. Ammonia reversible transport (periplasm)
   Ammonium [periplasm] <-> Ammonium [cytosol]
   Genes: none (spontaneous)

22. NO transport (diffusion)
   Nitric oxide [periplasm] <-> Nitric oxide [cytosol]
   Genes: none (spontaneous)

23. O2 transport via diffusion (periplasm)
   O2 [periplasm] <-> O2 [cytosol]
   Genes: none (spontaneous)

24. Phosphate reversible transport via symport (periplasm)
   H+ [periplasm] + Phosphate [periplasm] <-> H+ [cytosol] + Phosphate [cytosol]
   Genes: WP_003983067.1

25. Salmochelin S4 transport secretion periplasm
   H+ [periplasm] + Salmochelin-S4 [periplasm] -> H+ [cytosol] + Salmochelin-S4 [extracellular space]

26. Sulfate transport via ABC system (periplasm), EC 3.6.3.25
   ATP [cytosol] + H2O [cytosol] + Sulfate [periplasm] -> ADP [cytosol] + H+ [cytosol] + Phosphate [cytosol] + Sulfate [cytosol]
   Genes: WP_003986486.1 and WP_030182331.1

27. Thiosulfate transport via ABC system (periplasm), EC 3.6.3.25
   ATP [cytosol] + H2O [cytosol] + Thiosulfate [periplasm] -> ADP [cytosol] + H+ [cytosol] + Phosphate [cytosol] + Thiosulfate [cytosol]
   Genes: WP_003986486.1 and WP_030182331.1

28. Zinc (Zn+2) transport out via proton antiport (periplasm)
   Zinc [cytosol] + H+ [periplasm] -> H+ [cytosol] + Zinc [periplasm]
   Genes: WP_003981483.1

29. Cadmium (Cd+2) transport out via proton antiport (periplasm)
   Cadmium [cytosol] + H+ [periplasm] -> H+ [cytosol] + Cadmium [periplasm]
   Genes: WP_003981483.1

30. Cadmium (+2) transport in via permease (no H+)
   Cadmium [periplasm] -> Cadmium [cytosol]

31. Potassium transport in via proton symport (periplasm)
   H+ [periplasm] + Potassium [periplasm] -> H+ [cytosol] + Potassium [cytosol]
   Genes: WP_003980333.1 or WP_003982513.1

32. Potassium transport out via proton antiport (periplasm)
   Potassium [cytosol] + H+ [periplasm] -> H+ [cytosol] + Potassium [periplasm]
   Genes: WP_003980333.1 or WP_003981140.1 or WP_003981514.1

33. Nickle (Ni+2) transport out via proton antiport (periplasm)
   Nickel [cytosol] + H+ [periplasm] -> H+ [cytosol] + Nickel [periplasm]
   Genes: WP_003981483.1

34. Nickel transport via ABC system (uptake, periplasm), EC 3.6.3.24
   ATP [cytosol] + H2O [cytosol] + Nickel [periplasm] -> ADP [cytosol] + H+ [cytosol] + Nickel [cytosol] + Phosphate [cytosol]
   Genes: WP_003984278.1 or WP_030185676.1 or (WP_003979651.1 and WP_003979652.1 and WP_078586928.1)